Folate biosynthesis in Desulfitobacterium dichloroeliminans LMG P 21439
Subsystem of EMBL GEMs Desulfitobacterium dichloroeliminans LMG P 21439, a genome-scale metabolic model of Desulfitobacterium dichloroeliminans LMG P 21439. It holds 3 reactions and 3 genes.
The model file names no subsystems; reactions are grouped by the subsystem or pathway that their identifiers have in BiGG, VMH, KEGG or MetaCyc, so a group may be only a fragment of its pathway.

reaction | equation | compartment | EC | gene rule | PMID
Dihydroneopterin aldolase | Dihydroneopterin => Glycolaldehyde + 2 Amino 4 hydroxy 6 hydroxymethyl 7 8 dihydropteridine | cytosol | - | WP_015260664.1 or WP_015260665.1 | -
Dihydropteroate synthase | 4-Aminobenzoate + 2 Amino 4 hydroxy 6 hydroxymethyl 7 8 dihydropteridine => Dihydropteroate + H2O | cytosol | - | WP_015260663.1 | -
PABB | Chorismate + Ammonium => 4-amino-4-deoxychorismate + H2O | cytosol | 2.6.1.85 | - | -

Genes: WP_015260664.1, WP_015260665.1, WP_015260663.1